MapMan bin: Vesicle trafficking > post-Golgi trafficking > target membrane fusion > membrane fusion complexes > Qc-type SNARE components > SFT12-group component
Species: Schrenkiella parvula
Database: MapMan bin assignment (PLAZA 5.0)
Identifier: 22.3.5.1.4.5
Parent bin: Vesicle trafficking > post-Golgi trafficking > target membrane fusion > membrane fusion complexes > Qc-type SNARE components

Genes assigned to this bin (1):
- Sp1g25000
